Organism: Mus musculus
Category: Protein Pathway
Propagated by homology from SMP0111860

Reactions and transport:
1. L-Cysteine + Adenosine triphosphate + tRNA(Cys) => Adenosine monophosphate + L-Cysteinyl-tRNA(Cys) + Pyrophosphate; catalyst: Cysteine--tRNA ligase, cytoplasmic (Cars1); EC 6.1.1.16; in Cytoplasm
2. Large 60S Ribosomal Subunit (Mus musculus)_Small 40S Ribosomal Subunit (Mus musculus)_mRNA (Rps14, Rps3, Rps8, Rpsa, Rps27, Rps15a, Rps10, Rps4x, Rps23, Rps9, Rps16, Rps21, Rps12, Rps25, Rps6, Rps19, Rps2, Rps18, Rack1, Rps7, Fau, Rps3a1, Rps11, Rps15, Rps28, Rps17, Rps5, Rps24, Rps29, Rps20, Rps26, Rps13, Rpl13a, Uba52, Rpl18, Rplp2, Rpl27, Rpl31, Rplp0, Rpl34, Rpl8, Rpl21, Rpl37, Rpl26, Rpl10a, Rpl5, Rpl36a, Rpl4, Rpl18a, Rpl35a, Rpl7a, Rpl22, Rpl38, Rpl11, Rpl29, Rpl23, Rplp1, Rpl14, Rpl9, Rpl27a, Rpl30, Rpl12, Rpl39, Rpl24, Rpl19, Rpl36, Rpl7, Rpl13, Rpl32, Rpl41, Rpl6, Rpl3, Rpl17, Rpl28, Rpl37a, Rpl15, Rpl10, Rpl23a, Rpl35) + L-Cysteinyl-tRNA(Cys) => L-Cysteinyl-tRNA(Cys)_Large 60S Ribosomal Subunit (Mus musculus)_Small 40S Ribosomal Subunit (Mus musculus)_mRNA (Rps14, Rps3, Rps8, Rpsa, Rps27, Rps15a, Rps10, Rps4x, Rps23, Rps9, Rps16, Rps21, Rps12, Rps25, Rps6, Rps19, Rps2, Rps18, Rack1, Rps7, Fau, Rps3a1, Rps11, Rps15, Rps28, Rps17, Rps5, Rps24, Rps29, Rps20, Rps26, Rps13, Rpl13a, Uba52, Rpl18, Rplp2, Rpl27, Rpl31, Rplp0, Rpl34, Rpl8, Rpl21, Rpl37, Rpl26, Rpl10a, Rpl5, Rpl36a, Rpl4, Rpl18a, Rpl35a, Rpl7a, Rpl22, Rpl38, Rpl11, Rpl29, Rpl23, Rplp1, Rpl14, Rpl9, Rpl27a, Rpl30, Rpl12, Rpl39, Rpl24, Rpl19, Rpl36, Rpl7, Rpl13, Rpl32, Rpl41, Rpl6, Rpl3, Rpl17, Rpl28, Rpl37a, Rpl15, Rpl10, Rpl23a, Rpl35); in Cytoplasm

Linked pathways:
Cysteine Metabolism (SMP0000013) via L-Cysteine

Proteins:
60S ribosomal protein L14 (Rpl14, Q9CR57); 60S ribosomal protein L15 (Rpl15, Q9CZM2); 60S ribosomal protein L13 (Rpl13, P47963); 60S ribosomal protein L13a (Rpl13a, P19253); 60S ribosomal protein L18a (Rpl18a, P62717); 60S ribosomal protein L17 (Rpl17, Q9CPR4); 60S ribosomal protein L12 (Rpl12, P35979); 60S ribosomal protein L11 (Rpl11, Q9CXW4); 60S ribosomal protein L10 (Rpl10, Q6ZWV3); 60S ribosomal protein L10a (Rpl10a, P53026); 60S ribosomal protein L27a (Rpl27a, P14115); 60S ribosomal protein L26 (Rpl26, P61255); 60S ribosomal protein L24 (Rpl24, Q8BP67); 60S ribosomal protein L23 (Rpl23, P62830); 60S ribosomal protein L27 (Rpl27, P61358); 60S ribosomal protein L18 (Rpl18, P35980); 60S ribosomal protein L23a (Rpl23a, P62751); 60S ribosomal protein L22 (Rpl22, P67984); 60S ribosomal protein L21 (Rpl21, O09167); 60S ribosomal protein L19 (Rpl19, P84099); 60S ribosomal protein L36 (Rpl36, P47964); 60S ribosomal protein L36a (Rpl36a, P83882); 60S ribosomal protein L35 (Rpl35, Q6ZWV7); 60S ribosomal protein L35a (Rpl35a, O55142); 60S ribosomal protein L29 (Rpl29, P47915); 60S ribosomal protein L28 (Rpl28, P41105); 60S ribosomal protein L34 (Rpl34, Q9D1R9); 60S ribosomal protein L32 (Rpl32, P62911); 60S ribosomal protein L31 (Rpl31, P62900); 60S ribosomal protein L30 (Rpl30, P62889); 60S acidic ribosomal protein P1 (Rplp1, P47955); 60S acidic ribosomal protein P0 (Rplp0, P14869); 60S ribosomal protein L41 (Rpl41, P62947); 60S ribosomal protein L37 (Rpl37, Q9D823); 60S ribosomal protein L37a (Rpl37a, P61514); Ubiquitin-60S ribosomal protein L40 (Uba52, P62984); 60S ribosomal protein L39 (Rpl39, P62892); 60S ribosomal protein L38 (Rpl38, Q9JJI8); 60S ribosomal protein L7a (Rpl7a, P12970); 60S ribosomal protein L6 (Rpl6, P47911); 60S ribosomal protein L5 (Rpl5, P47962); 60S ribosomal protein L9 (Rpl9, P51410); 60S ribosomal protein L8 (Rpl8, P62918); 60S ribosomal protein L7 (Rpl7, P14148); 60S ribosomal protein L4 (Rpl4, Q9D8E6); 60S ribosomal protein L3 (Rpl3, P27659); Cysteine--tRNA ligase, cytoplasmic (Cars1, Q9ER72); 40S ribosomal protein S8 (Rps8, P62242); 40S ribosomal protein S7 (Rps7, P62082); 40S ribosomal protein S3a (Rps3a1, P97351); 40S ribosomal protein S3 (Rps3, P62908); 40S ribosomal protein S2 (Rps2, P25444); 60S acidic ribosomal protein P2 (Rplp2, P99027); 40S ribosomal protein S6 (Rps6, P62754); 40S ribosomal protein S5 (Rps5, P97461); 40S ribosomal protein S4, X isoform (Rps4x, P62702); 40S ribosomal protein S17 (Rps17, P63276); 40S ribosomal protein S13 (Rps13, P62301); 40S ribosomal protein S12 (Rps12, P63323); 40S ribosomal protein S11 (Rps11, P62281); 40S ribosomal protein S10 (Rps10, P63325); 40S ribosomal protein S16 (Rps16, P14131); 40S ribosomal protein S15a (Rps15a, P62245); 40S ribosomal protein S15 (Rps15, P62843); 40S ribosomal protein S14 (Rps14, P62264); 40S ribosomal protein S9 (Rps9, Q6ZWN5); 40S ribosomal protein S24 (Rps24, P62849); 40S ribosomal protein S23 (Rps23, P62267); 40S ribosomal protein S21 (Rps21, Q9CQR2); 40S ribosomal protein S20 (Rps20, P60867); 40S ribosomal protein S28 (Rps28, P62858); 40S ribosomal protein S27 (Rps27, Q6ZWU9); 40S ribosomal protein S26 (Rps26, P62855); 40S ribosomal protein S25 (Rps25, P62852); 40S ribosomal protein S19 (Rps19, Q9CZX8); 40S ribosomal protein S18 (Rps18, P62270); Receptor of activated protein C kinase 1 (Rack1, P68040); 40S ribosomal protein SA (Rpsa, P14206); 40S ribosomal protein S30 (Fau, P62862); 40S ribosomal protein S29 (Rps29, P62274)

Metabolites:
Adenosine monophosphate; Adenosine triphosphate; L-Cysteine; Pyrophosphate

Summary:
Protein synthesis is an essential life process that builds the important large amino acid macromolecules that function as enzymes, antibodies, and cellular structural components. Although synthesis begins with the transcription of DNA into RNA, this pathway depicts the reactions that occur during translation. Transcribed messenger RNA (mRNA), which contains the genetic code to direct protein synthesis, is transported out of the nucleus and becomes bound to ribosomes in the cytoplasm or endoplasmic reticulum. The amino acids required to assemble polypeptide chains are delivered to the ribosomes using transfer RNA (tRNA). Each tRNA molecule has both a binding site for a specific amino acid and a three-nucleotide sequence called the anticodon that forms three complementary base pairs with an mRNA codon. Charging or loading the appropriate amino acid onto its tRNA is carried out by an aminoacyl-tRNA synthetase (aaRS or ARS), also called tRNA-ligase. This enzyme catalyzes the esterification of an amino acid to one of all its compatible tRNAs to form an aminoacyl-tRNA. Each of the twenty amino acids has a corresponding aa-tRNA made by a specific aminoacyl-tRNA synthetase. Ribosomes match the anticodons of the charged tRNA molecules with successive codons of the mRNA. After a match is found, the ribosome transfers the amino acid from the matching tRNA onto the growing peptide chain via a reaction termed peptide condensation, and the tRNAs, no longer carrying amino acids, are released.

References:
PMID 11063728, PMID 16141072, PMID 15489334

Pathway: Protein Synthesis: Cysteine (SMP0119310, PW120533)